beta-Alanine metabolism - Alcaligenes aquatilis
KEGG pathway aaqu00410
Organism: Alcaligenes aquatilis (Prokaryotes > Bacteria > Betaproteobacteria > Alcaligenes)
Projected from a reference pathway through KEGG orthologs, so not all of it need apply to this organism.
Only part of this genome's gene assignments is listed here.
Class: Metabolism > Metabolism of other amino acids

Reactions
  Propenoyl-CoA <=> 3-Hydroxypropionyl-CoA. 3-Hydroxypropionyl-CoA <=> Propenoyl-CoA + H2O (R03045, EC 4.2.1.17). Catalysed by enoyl-CoA hydratase: D3M96_17810; 3-hydroxyacyl-CoA dehydrogenase / enoyl-CoA hydratase / 3-hydroxybutyryl-CoA epimerase: D3M96_19410.
  3-Oxopropanoate => Acetyl-CoA. 3-Oxopropanoate + CoA + NAD+ <=> Acetyl-CoA + CO2 + NADH + H+ (R00705, EC 1.2.1.18, 1.2.1.27). Catalysed by malonate-semialdehyde dehydrogenase (acetylating) / methylmalonate-semialdehyde dehydrogenase: mmsA (D3M96_11880), mmsA (D3M96_13615).
  3-Oxopropanoate => Acetyl-CoA. 3-Oxopropanoate + CoA + NADP+ <=> Acetyl-CoA + CO2 + NADPH + H+ (R00706, EC 1.2.1.18). Catalysed by malonate-semialdehyde dehydrogenase (acetylating) / methylmalonate-semialdehyde dehydrogenase: mmsA.
  3-Oxopropanoate <=> beta-Alanine. L-Alanine + 3-Oxopropanoate <=> Pyruvate + beta-Alanine (R00907, EC 2.6.1.18). Catalysed by beta-alanine--pyruvate transaminase: D3M96_15060.
  beta-Alanine => Pantothenate. ATP + (R)-Pantoate + beta-Alanine <=> AMP + Diphosphate + Pantothenate (R02473, EC 6.3.2.1). Catalysed by pantoate--beta-alanine ligase: D3M96_17230.
  L-Aspartate => beta-Alanine. L-Aspartate <=> beta-Alanine + CO2 (R00489, EC 4.1.1.11, 4.1.1.15). Catalysed by aspartate 1-decarboxylase: D3M96_00380; glutamate decarboxylase: D3M96_12135.
  3-Ureidopropionate <=> beta-Alanine. 3-Ureidopropionate + H2O <=> beta-Alanine + CO2 + Ammonia (R00905, EC 3.5.1.6). Catalysed by beta-ureidopropionase / N-carbamoyl-L-amino-acid hydrolase: D3M96_01490, D3M96_10145.
  3-Aminopropanal => beta-Alanine. 3-Aminopropanal + NAD+ + H2O <=> beta-Alanine + NADH + H+ (R00904, EC 1.2.1.3). Catalysed by aldehyde dehydrogenase (NAD+): D3M96_04455.
  4-Aminobutyraldehyde => 4-Aminobutanoate. 4-Aminobutyraldehyde + NAD+ + H2O <=> 4-Aminobutanoate + NADH + H+ (R02549, EC 1.2.1.3). Catalysed by aldehyde dehydrogenase (NAD+): D3M96_04455.
